Organism: Triticum turgidum
Source: MapMan bin assignment (PLAZA 5.0)

Genes assigned to this bin (2):
- TRITD5Bv1G102760
- TRITD5Av1G124400

MapMan bin: Vesicle trafficking > ER export trafficking > vesicle tethering > TRAPP-I tethering complex > component TRAPPC6/TRS33
Identifier: 22.1.3.1.6
Parent bin: Vesicle trafficking > ER export trafficking > vesicle tethering > TRAPP-I tethering complex
